L-fucose degradation in Anaerobium acetethylicum

Class: Carbohydrate degradation. Proteins placed by automatic annotation (unreviewed entries).

Sub-pathway: L-lactaldehyde and glycerone phosphate from L-fucose
Step 1 of 3: L-fucose isomerase (EC 5.3.1.25). Genes: fucI (SAMN05421730_100812, A0A1D3TSY4)
  L-fucose = L-fuculose [RHEA:17233]
